Alginate biosynthesis in Streptomyces swartbergensis

Class: Glycan biosynthesis. Proteins placed by automatic annotation (unreviewed entries).

Other members. Genes: CA983_05810 (A0A243S8W0)
